Organism: Brevibacillus centrosporus. Proteins placed by automatic annotation (unreviewed entries).

Member: glycerol-3-phosphate dehydrogenase [NAD(P)(+)] (EC 1.1.1.94); glycerol-3-phosphate dehydrogenase (NAD(+)) (EC 1.1.1.8). Genes: gpsA (SAMN05518846_11247, A0A1I3YVF3)
  sn-glycerol 3-phosphate + NAD(+) = dihydroxyacetone phosphate + NADH + H(+) [RHEA:11092]
  sn-glycerol 3-phosphate + NADP(+) = dihydroxyacetone phosphate + NADPH + H(+) [RHEA:11096]
Member: heptaprenylglyceryl phosphate synthase (EC 2.5.1.n9). Genes: pcrB (SAMN05518846_103362, A0A1I3RBN6)
  sn-glycerol 1-phosphate + all-trans-heptaprenyl diphosphate = 3-heptaprenyl-sn-glycero-1-phosphate + diphosphate [RHEA:33495]

Pathway: glycerophospholipid metabolism (membrane lipid metabolism) in Brevibacillus centrosporus.
